# Enzyme classification > EC_2 transferases > EC_2.5 transferase transferring alkyl or aryl group, other than methyl group

Organism: Carica papaya
Source: MapMan bin assignment (PLAZA 5.0)

Genes assigned to this bin (13):
- Cpa.g.sc117.61
- Cpa.g.sc98.32
- Cpa.g.sc58.104
- Cpa.g.sc117.58
- Cpa.g.sc3.61
- Cpa.g.sc117.57
- Cpa.g.sc73.12
- Cpa.g.sc47.71
- Cpa.g.sc117.59
- Cpa.g.sc11.22
- Cpa.g.sc47.73
- Cpa.g.sc131.64
- Cpa.g.sc1551.1

Identifier: 50.2.5
Parent bin: Enzyme classification > EC_2 transferases
